A KEGG organism pathway
Organism: Clostridium cf. saccharolyticum K10 (Prokaryotes > Bacteria > Clostridia > Lacrimispora)
Derived from the reference map by orthology, which does not show that the pathway is active here.

## Reactions
Riboflavin => FMN. ATP + Riboflavin <=> ADP + FMN (R00549, EC 2.7.1.26). Catalysed by riboflavin kinase / FMN adenylyltransferase: CLS_08710.
FMN => FAD. ATP + FMN <=> Diphosphate + FAD (R00161, EC 2.7.7.2). Catalysed by riboflavin kinase / FMN adenylyltransferase: CLS_08710.
FMN => Reduced FMN. Reduced FMN + NADP+ <=> FMN + NADPH + H+ (R05706, EC 1.5.1.38). Catalysed by FMN reductase (NADPH): CLS_11790.
Prenol => Dimethylallyl phosphate. Prenol + ATP <=> Dimethylallyl phosphate + ADP (R12897, EC 2.7.1.-). Catalysed by hydroxyethylthiazole kinase: CLS_18490.

The pathway described above: Riboflavin metabolism - Clostridium cf. saccharolyticum K10
KEGG pathway cso00740
Class: Metabolism > Metabolism of cofactors and vitamins
